Glycerophospholipid metabolism in Hornefia porci

Class: Membrane lipid metabolism. Proteins placed by automatic annotation (unreviewed entries).

Member: glycerol-3-phosphate dehydrogenase [NAD(P)(+)] (EC 1.1.1.94); glycerol-3-phosphate dehydrogenase (NAD(+)) (EC 1.1.1.8). Genes: gpsA (BHK98_00220, A0A1Q9JEI2)
  sn-glycerol 3-phosphate + NAD(+) = dihydroxyacetone phosphate + NADH + H(+) [RHEA:11092]
  sn-glycerol 3-phosphate + NADP(+) = dihydroxyacetone phosphate + NADPH + H(+) [RHEA:11096]
